Transferases: acyltransferases (EC 2.3) in the metabolic network rhea_SALRD of Salinibacter ruber (strain DSM 13855 / M31)

- homoserine O-acetyltransferase: acetyl-CoA + L-homoserine <=> CoA + O-acetyl-L-homoserine [generic compartment 1]. Genes: SRU_0480. EC 2.3.1.31
- lysine/arginine leucyltransferase: N-terminal L-lysyl-[protein] + L-Leucyl-tRNA(Leu) <=> N-terminal L-leucyl-L-lysyl-[protein] + tRNA(Leu) [generic compartment 1]. Genes: SRU_0827. EC 2.3.2.6
- lipoyl(octanoyl) transferase: octanoyl-[ACP] + L-lysyl-[protein] <=> holo-[ACP] + N(6)-octanoyl-L-lysyl-[protein] [generic compartment 1]. Genes: SRU_2551. EC 2.3.1.181
- N(6)-L-threonylcarbamoyladenine synthase: adenosine(37) in tRNA + L-threonylcarbamoyladenylate <=> N(6)-L-threonylcarbamoyladenosine(37) in tRNA + AMP [generic compartment 1]. Genes: SRU_2545. EC 2.3.1.234
- phosphate acyltransferase: a fatty acyl-[ACP] + phosphate <=> holo-[ACP] + an acyl phosphate [generic compartment 1]. Genes: SRU_0041. EC 2.3.1.274
- lysine/arginine leucyltransferase: an N-terminal L-alpha-aminoacyl-[protein] + L-Phenylalanyl-tRNA(Phe) <=> an N-terminal L-phenylalanyl-L-alpha-aminoacyl-[protein] + tRNA(Phe) [generic compartment 1]. Genes: SRU_0827. EC 2.3.2.6
- lysine/arginine leucyltransferase: N-terminal L-leucyl-L-arginyl-[protein] + tRNA(Leu) <=> N-terminal L-arginyl-[protein] + L-Leucyl-tRNA(Leu) [generic compartment 1]. Genes: SRU_0827. EC 2.3.2.6
- acyl phosphate:glycerol-3-phosphate acyltransferase: a 1-acyl-sn-glycero-3-phosphate + phosphate <=> an acyl phosphate + sn-glycerol 3-phosphate [generic compartment 1]. Genes: SRU_1480. EC 2.3.1.275
